A KEGG organism pathway
Organism: Budorcas taxicolor (takin) (Eukaryotes > Animals > Mammals > Artiodactyla)
Projected from a reference pathway through KEGG orthologs, so not all of it need apply to this organism.

Interactions and regulation (reference wiring, genes placed by orthology)
- APP binds NAE1 and APBB1.
- APP inhibits GAPDH.
- MAPT inhibits ND1 group (ND1, ND2, ND3, ND4, ND4L, ND5, ND6, NDUFV1, NDUFV2, NDUFV3, NDUFA2, NDUFA3, COXFA4, COXFA4L2, NDUFA5, NDUFA6, NDUFA7, NDUFA8, NDUFA9, NDUFA10, NDUFAB1, NDUFA11, NDUFA12, NDUFA13, NDUFB1, NDUFB2, NDUFB3, NDUFB4, NDUFB5, NDUFB6, NDUFB7, NDUFB8, NDUFB9, NDUFB10, NDUFB11, NDUFS1, NDUFS2, NDUFS3, NDUFS4, NDUFS5, NDUFS6, NDUFS7, NDUFS8, NDUFC1, NDUFC2, 128058489 [NDUFV2], 128046973 [NDUFA3]).
- Manganese(2+) inhibits SDHA group (SDHA, SDHB, SDHC, SDHD, 128050328 [SDHC], 128055900 [SDHD], 128062194 [SDHD]).
- RTN3/RTN4 inhibits BACE1/BACE2.
- Hg inhibits MME.
- The complex of APOE + LPL activates LRP1.
- Amyloid beta protein 40/Amyloid beta protein 42 activates PPID.
- Amyloid beta protein 40/Amyloid beta protein 42 inhibits COX3 group (COX3, COX1, COX2, COX7A2L, 128058730 [COX4], 128063106 [COX4], 128066743 [COX5A], 128056132 [COX5B], 128043457 [COX6A], 128062396 [COX6A], 128063483 [COX6B], 128063570 [COX6B], 128053423 [COX7A], 128063622 [COX7A], 128071326 [COX7A], 128070083 [COX7B]) and HSD17B10.
- PPID activates VDAC1 group (VDAC1, VDAC2, VDAC3, SLC25A31, SLC25A4, SLC25A5, SLC25A6, PPIF, 128058634 [VDAC1], 128059118 [VDAC2]).
- 128046227 [CYC] group (128046227 [CYC], 128053843 [CYC], 128053924 [CYC], 128054019 [CYC], 128069489 [CYC]) activates CASP9.
- CASP9 activates CASP3.
- APAF1 activates CASP9.
- Amyloid beta protein 40/Amyloid beta protein 42 activates FAS/TNFRSF1A, CHRM1 group (CHRM1, CHRM3, CHRM5, GRM5), AGER, GRIN1 group (GRIN1, GRIN2A, GRIN2B, GRIN2C, GRIN2D), CACNA1C group (CACNA1C, CACNA1D, CACNA1F, CACNA1S) and 128066803 [CHRNA7].
- Amyloid beta protein 40/Amyloid beta protein 42 indirectly activates DKK2 group (DKK2, DKK1, 128068175 [DKK1_2_4], 128068218 [DKK1_2_4]).
- CHRM1 group activates GNAQ.
- GNAQ activates PLCB2 group (PLCB2, PLCB1, PLCB4, PLCB3).
- PLCB2 group activates D-myo-Inositol 1,4,5-trisphosphate.
- D-myo-Inositol 1,4,5-trisphosphate activates ITPR1/ITPR2/ITPR3.
- FAS/TNFRSF1A activates FADD.
- FADD activates CASP8.
- CASP8 activates BID and CASP3.
- DKK2 group inhibits WNT1 group (WNT1, WNT2B, WNT2, WNT3A, WNT3, WNT4, WNT5B, WNT5A, WNT6, WNT7B, WNT7A, WNT8A, WNT8B, WNT9A, WNT9B, WNT10A, WNT10B, WNT11, WNT16).
- WNT1 group activates the complex of LRP6/LRP5 + FZD1 group (FZD1, FZD7, FZD2, FZD3, FZD4, FZD8, FZD5, FZD6, FZD9, FZD10, 128071105 [FZD5_8]).
- The complex of LRP6/LRP5 + FZD1 group activates DVL3/DVL1/DVL2.
- DVL3/DVL1/DVL2 inhibits GSK3B.
- GSK3B activates MAPT by phosphorylation.
- GSK3B inhibits CTNNB1 by phosphorylation.
- MAPT inhibits TUBA8 group (TUBA8, TUBAL3, TUBA4A, 128048810 [TUBA], 128048811 [TUBA], 128048812 [TUBA], 128048813 [TUBA], 128062492 [TUBA], 128062504 [TUBA], 128068330 [TUBA]) and TUBB4A group (TUBB4A, TUBB, TUBB4B, TUBB1, TUBB6, 128055993 [TUBB], 128055999 [TUBB], 128063435 [TUBB]).
- AGER activates NOX1/CYBB/NOX4 and HRAS/KRAS/NRAS.
- HRAS/KRAS/NRAS activates ARAF/BRAF/RAF1.
- ARAF/BRAF/RAF1 activates MAP2K1/MAP2K2 by phosphorylation.
- MAP2K1/MAP2K2 activates MAPK3/MAPK1 by phosphorylation.
- NOX1/CYBB/NOX4 activates Superoxide.
- Superoxide activates RELA/NFKB1.
- RELA/NFKB1 induces expression of NOS2, PTGS2, TNF, IL6, IL1A/IL1B and CSF1.
- Calcium cation activates PPP3CB group (PPP3CB, PPP3CA, PPP3CC, PPP3R2, PPP3R1), NOS1, CAPN1/CAPN2 and CALML4 group (CALML4, CALM1, CALM2, CALML6, CALM3, 128058230 [CALM]).
- Calcium cation indirectly activates MAPK3/MAPK1.
- MAPK3/MAPK1 activates CASP3.
- CALML4 group activates PPP3CB group.
- PPP3CB group activates BAD by dephosphorylation.
- PPP3CB group activates GSK3B.
- GSK3B activates ARAF/BRAF/RAF1 and MAP2K1/MAP2K2 by phosphorylation.
- NOS1 activates Nitric oxide.
- CAPN1/CAPN2 activates CDK5R1.
- PSEN1/PSEN2 activates RYR3 and ITPR1/ITPR2/ITPR3.
- PSEN1/PSEN2 inhibits EIF2AK3 and ERN1.
- PSEN1/PSEN2 indirectly inhibits ATF6/128052047 [ATF6A].
- EIF2AK3 activates EIF2S1.
- EIF2S1 activates ATF4/128048350 [ATF4].
- ATF4/128048350 [ATF4] induces expression of DDIT3.
- ERN1 activates XBP1.
- ERN1 binds TRAF2.
- TRAF2 activates MAP3K5.
- MAP3K5 activates MAP2K7 by phosphorylation.
- MAP2K7 activates MAPK8/MAPK10/MAPK9 by phosphorylation.
- ATF6/128052047 [ATF6A] induces expression of XBP1 and DDIT3.
- Amyloid beta protein 40/Amyloid beta protein 42 inhibits the complex of PSMA6 group (PSMA6, PSMA2, PSMA4, PSMA7, PSMA8, PSMA5, PSMA1, PSMA3, PSMB6, PSMB7, PSMB3, PSMB2, PSMB5, PSMB1, PSMB4, 128052482 [PSMA2]) + PSMC2 group (PSMC2, PSMC1, PSMC4, PSMC6, PSMC3, PSMC5, PSMD2, PSMD1, PSMD3, PSMD9, PSMD12, PSMD11, PSMD6, PSMD7, PSMD13, PSMD14, PSMD8, ADRM1, 128048576 [PSMC6]).
- Zinc cation activates GSK3B.
- Amyloid beta protein 40/Amyloid beta protein 42 activates MAP3K5.
- Fe2+ activates CDK5.
- CDK5 activates GSK3B.
- CDK5 activates MAPT by phosphorylation.
- CDK5R1 activates MAPT by phosphorylation.
- CASP3 activates MAPT.
- CASP7 activates MAPT.
- PSEN1 activates GSK3B.
- GSK3B inhibits KIF5A group (KIF5A, KIF5B, KIF5C, KLC4, KLC3, KLC1, KLC2) by phosphorylation.
- [Protein]-N(epsilon)-(carboxymethyl)lysine/[Protein]-N(epsilon)-(carboxyethyl)lysine/[Protein]-pyrraline activates AGER.
- AMBRA1 activates BECN2/BECN1 by phosphorylation.
- TNF activates TNFRSF1A.
- INS activates INSR.
- INSR activates IRS1 group (IRS1, IRS2, IRS4, 128043668 [IRS3]) by phosphorylation.
- IRS1 group activates PIK3CB group (PIK3CB, PIK3CD, PIK3CA, PIK3R3, PIK3R2, PIK3R1).
- PIK3CB group activates Phosphatidylinositol-3,4,5-trisphosphate.
- Phosphatidylinositol-3,4,5-trisphosphate activates AKT3/AKT2/AKT1.
- EIF2AK2 inhibits IRS1 group by phosphorylation.
- MAPK8/MAPK10/MAPK9 inhibits IRS1 group by phosphorylation.
- CHUK/IKBKB/IKBKG inhibits IRS1 group by phosphorylation.
- MTOR inhibits the complex of ULK1/ULK2 + ATG13 + RB1CC1 + ATG101 by phosphorylation.
- The complex of BECN2/BECN1 + PIK3R4 + PIK3C3 + ATG14 + NRBF2 activates 1-Phosphatidyl-1D-myo-inositol 3-phosphate.
- 1-Phosphatidyl-1D-myo-inositol 3-phosphate activates WIPI2/WIPI1.
- ATG2B/ATG2A binds WIPI2/WIPI1.

Genes
- GAPDH (128047630): glyceraldehyde-3-phosphate dehydrogenase [K00134; EC 1.2.1.12]
- WNT2B (128044967): protein Wnt-2b [K00182]
- WNT2 (128046758): protein Wnt-2 [K00182]
- SDHA (128066232): succinate dehydrogenase [ubiquinone] flavoprotein subunit, mitochondrial [K00234; EC 1.3.5.1]
- SDHB (128069029): succinate dehydrogenase [ubiquinone] iron-sulfur subunit, mitochondrial isoform X1 [K00235; EC 1.3.5.1]
- SDHC (128044593): succinate dehydrogenase cytochrome b560 subunit, mitochondrial isoform X1 [K00236]
- 128050328: succinate dehydrogenase (ubiquinone) cytochrome b560 subunit [K00236]
- 128055900: succinate dehydrogenase (ubiquinone) membrane anchor subunit [K00237]
- SDHD (128060079): succinate dehydrogenase [ubiquinone] cytochrome b small subunit, mitochondrial [K00237]
- 128062194: succinate dehydrogenase (ubiquinone) membrane anchor subunit [K00237]
- WNT3A (128051398): protein Wnt-3a [K00312]
- WNT3 (128065491): proto-oncogene Wnt-3 [K00312]
- WNT4 (128064929): protein Wnt-4 [K00408]
- 128054757: cytochrome b-c1 complex subunit Rieske, mitochondrial-like [K00411; EC 7.1.1.8]
- 128063107: cytochrome b-c1 complex subunit Rieske, mitochondrial [K00411; EC 7.1.1.8]
- CYTB (8250972): cytochrome b [K00412]
- 128059285: ubiquinol-cytochrome c reductase cytochrome c1 subunit [K00413]
- 128065950: cytochrome b-c1 complex subunit 1, mitochondrial [K00414]
- 128063714: cytochrome b-c1 complex subunit 2, mitochondrial [K00415]
- 128045003: ubiquinol-cytochrome c reductase subunit 6 [K00416]
- 128045475: ubiquinol-cytochrome c reductase subunit 6 [K00416]
- 128046897: ubiquinol-cytochrome c reductase subunit 6 [K00416]
- 128059229: ubiquinol-cytochrome c reductase subunit 7 [K00417]
- 128051423: ubiquinol-cytochrome c reductase subunit 8 [K00418]
- WNT5B (128047274): protein Wnt-5b isoform X1 [K00444]
- WNT5A (128051429): protein Wnt-5a [K00444]
- WNT6 (128043631): protein Wnt-6 [K00445]
- WNT7B (128048826): protein Wnt-7b [K00572]
- WNT7A (128054243): protein Wnt-7a [K00572]
- WNT8A (128051617): protein Wnt-8a [K00714]
- WNT8B (128067661): protein Wnt-8b [K00714]
- PIK3C3 (128067387): phosphatidylinositol 3-kinase catalytic subunit type 3 [K00914; EC 2.7.1.137]
- PIK3CB (128045803): phosphatidylinositol 4,5-bisphosphate 3-kinase catalytic subunit beta isoform [K00922; EC 2.7.1.153]
- PIK3CD (128061813): phosphatidylinositol 4,5-bisphosphate 3-kinase catalytic subunit delta isoform isoform X1 [K00922; EC 2.7.1.153]
- PIK3CA (128068699): phosphatidylinositol 4,5-bisphosphate 3-kinase catalytic subunit alpha isoform [K00922; EC 2.7.1.153]
- LPL (128052180): lipoprotein lipase [K01059; EC 3.1.1.34]
- WNT9A (128051174): protein Wnt-9a isoform X1 [K01064]
- WNT9B (128065456): protein Wnt-9b [K01064]
- WNT10A (128043684): protein Wnt-10a [K01357]
- WNT10B (128048628): protein Wnt-10b [K01357]
- CAPN1 (128069183): calpain-1 catalytic subunit [K01367; EC 3.4.22.52]
- WNT11 (128060249): protein Wnt-11 isoform X1 [K01384]
- MME (128046541): neprilysin [K01389; EC 3.4.24.11]
- IDE (128067678): insulin-degrading enzyme [K01408; EC 3.4.24.56]
- WNT16 (128046389): protein Wnt-16 [K01558]
- APAF1 (128048021): apoptotic protease-activating factor 1 [K02084]
- APC2 (128050459): adenomatous polyposis coli protein 2 [K02085]
- APC (128053813): adenomatous polyposis coli protein [K02085]
- CDK5 (128046472): cyclin-dependent kinase 5 [K02090; EC 2.7.11.22]
- CTNNB1 (128058237): catenin beta-1 [K02105]
- ATP8 (8250964): ATP synthase F0 subunit 8 [K02125]
- ATP6 (8250965): ATP synthase F0 subunit 6 [K02126]
- ATP5PB (128044778): ATP synthase F(0) complex subunit B1, mitochondrial [K02127]
- ATP5MC2 (128047760): ATP synthase F(0) complex subunit C2, mitochondrial [K02128]
- ATP5MC1 (128064942): ATP synthase F(0) complex subunit C1, mitochondrial [K02128]
- ATP5MC3 (128069351): ATP synthase F(0) complex subunit C3, mitochondrial [K02128]
- ATP5PF (128046026): ATP synthase-coupling factor 6, mitochondrial [K02131]
- 128052458: LOW QUALITY PROTEIN: ATP synthase subunit alpha, mitochondrial-like [K02132]
- 128066651: LOW QUALITY PROTEIN: ATP synthase subunit alpha, mitochondrial-like [K02132]
- ATP5F1A (128067277): ATP synthase subunit alpha, mitochondrial [K02132]
- ATP5F1B (128047302): ATP synthase subunit beta, mitochondrial [K02133; EC 7.1.2.2]
- ATP5F1D (128051117): ATP synthase subunit delta, mitochondrial [K02134]
- ATP5F1C (128058482): ATP synthase subunit gamma, mitochondrial isoform X1 [K02136]
- ATP5PO (128050383): ATP synthase subunit O, mitochondrial [K02137]
- 128046837: ATP synthase subunit d, mitochondrial-like [K02138]
- ATP5PD (128065156): ATP synthase subunit d, mitochondrial [K02138]
- AXIN1 (128061865): axin-1 isoform X1 [K02157]
- BAD (128068977): bcl2-associated agonist of cell death [K02158]
- DKK2 (128049941): dickkopf-related protein 2 [K02165]
- DKK1 (128067978): dickkopf-related protein 1 [K02165]
- 128068175: dickkopf 1/2/4 [K02165]
- 128068218: dickkopf 1/2/4 [K02165]
- CALML4 (128053757): calmodulin-like protein 4 isoform X1 [K02183]
- CALM1 (128054267): calmodulin-1 [K02183]
- CALM2 (128056684): calmodulin-2 [K02183]
- 128058230: calmodulin-like [K02183]
- CALML6 (128061269): LOW QUALITY PROTEIN: calmodulin-like protein 6 [K02183]
- CALM3 (128063810): calmodulin-3 [K02183]
- CASP3 (128068336): caspase-3 [K02187; EC 3.4.22.56]
- FZD2 (128065200): frizzled-2 [K02235]
- COX1 (8250962): cytochrome c oxidase subunit I [K02256; EC 7.1.1.9]
- COX2 (8250963): cytochrome c oxidase subunit II [K02261]
- COX3 (8250966): cytochrome c oxidase subunit III [K02262]
- 128058730: cytochrome c oxidase subunit 4 [K02263]
- 128063106: cytochrome c oxidase subunit 4 [K02263]
- 128066743: cytochrome c oxidase subunit 5a [K02264]
- 128056132: cytochrome c oxidase subunit 5b [K02265]
- 128043457: cytochrome c oxidase subunit 6a [K02266]
- 128062396: cytochrome c oxidase subunit 6a [K02266]
- 128063483: cytochrome c oxidase subunit 6b [K02267]
- 128063570: cytochrome c oxidase subunit 6b [K02267]
- 128053423: cytochrome c oxidase subunit 7a [K02270]
- COX7A2L (128056188): cytochrome c oxidase subunit 7a [K02270]
- 128063622: cytochrome c oxidase subunit 7a [K02270]
- 128071326: cytochrome c oxidase subunit 7a [K02270]
- 128070083: cytochrome c oxidase subunit 7b [K02271]
- FZD3 (128052483): frizzled-3 [K02329]
- DVL3 (128045751): segment polarity protein dishevelled homolog DVL-3 [K02353]
- DVL1 (128061181): segment polarity protein dishevelled homolog DVL-1 isoform X1 [K02353]
- DVL2 (128064845): segment polarity protein dishevelled homolog DVL-2 [K02353]
- FZD4 (128068654): frizzled-4 [K02354]
- FADD (128068641): FAS-associated death domain protein [K02373]
- FZD8 (128058547): frizzled-8 [K02375]
- FZD5 (128065941): frizzled-5 [K02375]
- 128071105: frizzled 5/8 [K02375]
- FZD6 (128059374): frizzled-6 [K02376]
- FZD1 (128046799): frizzled-1 [K02432]
- FZD7 (128070496): frizzled-7 [K02432]
- NFKB1 (128049417): nuclear factor NF-kappa-B p105 subunit isoform X1 [K02580]
- PIK3R3 (128044474): phosphatidylinositol 3-kinase regulatory subunit gamma [K02649]
- PIK3R2 (128050540): phosphatidylinositol 3-kinase regulatory subunit beta [K02649]
- PIK3R1 (128066235): phosphatidylinositol 3-kinase regulatory subunit alpha [K02649]
- PSMA1 (128060374): proteasome subunit alpha type-1 [K02725; EC 3.4.25.1]
- PSMA2 (128046548): proteasome subunit alpha type-2 [K02726; EC 3.4.25.1]
- 128052482: proteasome subunit alpha type-2 [K02726; EC 3.4.25.1]
- PSMA3 (128054123): proteasome subunit alpha type-3 [K02727; EC 3.4.25.1]
- PSMA4 (128066612): proteasome subunit alpha type-4 [K02728; EC 3.4.25.1]
- PSMA5 (128044931): proteasome subunit alpha type-5 [K02729; EC 3.4.25.1]
- PSMA6 (128066636): proteasome subunit alpha type-6 [K02730; EC 3.4.25.1]
- PSMA7 (128058120): proteasome subunit alpha type-7 [K02731; EC 3.4.25.1]
- PSMA8 (128067504): proteasome subunit alpha-type 8 [K02731; EC 3.4.25.1]
- PSMB1 (128053279): proteasome subunit beta type-1 [K02732; EC 3.4.25.1]
- PSMB2 (128044644): proteasome subunit beta type-2 [K02734; EC 3.4.25.1]
- PSMB3 (128065066): proteasome subunit beta type-3 [K02735; EC 3.4.25.1]
- PSMB4 (128044943): proteasome subunit beta type-4 [K02736; EC 3.4.25.1]
- PSMB5 (128053967): proteasome subunit beta type-5 [K02737; EC 3.4.25.1]
- PSMB6 (128064919): proteasome subunit beta type-6 [K02738; EC 3.4.25.1]
- PSMB7 (128055496): proteasome subunit beta type-7 [K02739; EC 3.4.25.1]
- HRAS (128068689): GTPase HRas isoform X1 [K02833]
- FZD9 (128043337): frizzled-9 [K02842]
- FZD10 (128062458): frizzled-10 [K02842]
- PSMD2 (128063955): 26S proteasome non-ATPase regulatory subunit 2 [K03028]
- PSMD14 (128068797): 26S proteasome non-ATPase regulatory subunit 14 [K03030]
- PSMD8 (128063218): 26S proteasome non-ATPase regulatory subunit 8 [K03031]
- PSMD1 (128064393): 26S proteasome non-ATPase regulatory subunit 1 [K03032]
- PSMD3 (128064620): 26S proteasome non-ATPase regulatory subunit 3 [K03033]
- PSMD12 (128064619): 26S proteasome non-ATPase regulatory subunit 12 [K03035]
- PSMD11 (128064726): 26S proteasome non-ATPase regulatory subunit 11 [K03036]
- PSMD6 (128045005): 26S proteasome non-ATPase regulatory subunit 6 [K03037]
- PSMD7 (128063343): 26S proteasome non-ATPase regulatory subunit 7 [K03038]
- PSMD13 (128068761): 26S proteasome non-ATPase regulatory subunit 13 isoform X1 [K03039]
- PSMC2 (128046248): 26S proteasome regulatory subunit 7 [K03061]
- PSMC1 (128054311): 26S proteasome regulatory subunit 4 [K03062]
- PSMC4 (128063053): 26S proteasome regulatory subunit 6B [K03063]
- 128048576: 26S proteasome regulatory subunit T4 [K03064]
- PSMC6 (128054072): 26S proteasome regulatory subunit 10B [K03064]
- PSMC3 (128060097): 26S proteasome regulatory subunit 6A [K03065]
- PSMC5 (128065090): 26S proteasome regulatory subunit 8 [K03066]
- LRP6 (128048011): low-density lipoprotein receptor-related protein 6 [K03068]
- LRP5 (128069156): low-density lipoprotein receptor-related protein 5 [K03068]
- FRAT1 (128067878): proto-oncogene FRAT1 [K03069]
- GSK3B (128043889): glycogen synthase kinase-3 beta isoform X1 [K03083; EC 2.7.11.26]
- FRAT2 (128067855): GSK-3-binding protein FRAT2 [K03096]
- CSNK2A1 (128058293): casein kinase II subunit alpha [K03097; EC 2.7.11.1]
- CSNK2A2 (128063252): casein kinase II subunit alpha' isoform X1 [K03097; EC 2.7.11.1]
- CSNK2B (128056158): casein kinase II subunit beta [K03115]
- TNF (128056772): tumor necrosis factor [K03156]
- TNFRSF1A (128047668): tumor necrosis factor receptor superfamily member 1A isoform X1 [K03158]
- TRAF2 (128055475): TNF receptor-associated factor 2 [K03173; EC 2.3.2.27]
- WNT1 (128048884): proto-oncogene Wnt-1 [K03209]
- EIF2S1 (128054117): eukaryotic translation initiation factor 2 subunit 1 [K03237]
- CAPN2 (128061180): calpain-2 catalytic subunit [K03853; EC 3.4.22.53]
- ND1 (8250974): NADH dehydrogenase subunit 1 [K03878; EC 7.1.1.2]
- ND2 (8250973): NADH dehydrogenase subunit 2 [K03879; EC 7.1.1.2]
- ND3 (8250967): NADH dehydrogenase subunit 3 [K03880; EC 7.1.1.2]
- ND4 (8250969): NADH dehydrogenase subunit 4 [K03881; EC 7.1.1.2]
- ND4L (8250968): NADH dehydrogenase subunit 4L [K03882; EC 7.1.1.2]
- ND5 (8250970): NADH dehydrogenase subunit 5 [K03883; EC 7.1.1.2]
- ND6 (8250971): NADH dehydrogenase subunit 6 [K03884; EC 7.1.1.2]
- NDUFS1 (128063561): NADH-ubiquinone oxidoreductase 75 kDa subunit, mitochondrial [K03934; EC 7.1.1.2]
- NDUFS2 (128044487): NADH dehydrogenase [ubiquinone] iron-sulfur protein 2, mitochondrial [K03935; EC 7.1.1.2]
- NDUFS3 (128060120): NADH dehydrogenase [ubiquinone] iron-sulfur protein 3, mitochondrial [K03936; EC 7.1.1.2]
- NDUFS4 (128066111): NADH dehydrogenase [ubiquinone] iron-sulfur protein 4, mitochondrial [K03937]
- NDUFS5 (128045154): NADH dehydrogenase [ubiquinone] iron-sulfur protein 5 [K03938]
- NDUFS6 (128066127): NADH dehydrogenase [ubiquinone] iron-sulfur protein 6, mitochondrial [K03939]
- NDUFS7 (128050799): NADH dehydrogenase [ubiquinone] iron-sulfur protein 7, mitochondrial [K03940; EC 7.1.1.2]
- NDUFS8 (128068819): NADH dehydrogenase [ubiquinone] iron-sulfur protein 8, mitochondrial isoform X1 [K03941; EC 7.1.1.2]
- NDUFV1 (128068660): NADH dehydrogenase [ubiquinone] flavoprotein 1, mitochondrial [K03942; EC 7.1.1.2]
- 128058489: NADH dehydrogenase [ubiquinone] flavoprotein 2, mitochondrial-like [K03943; EC 7.1.1.2]
- NDUFV2 (128067418): NADH dehydrogenase [ubiquinone] flavoprotein 2, mitochondrial [K03943; EC 7.1.1.2]
- NDUFV3 (128045118): NADH dehydrogenase [ubiquinone] flavoprotein 3, mitochondrial isoform X1 [K03944]
- NDUFA2 (128050721): NADH dehydrogenase [ubiquinone] 1 alpha subcomplex subunit 2 [K03946]
- 128046973: NADH dehydrogenase (ubiquinone) 1 alpha subcomplex subunit 3 [K03947]
- NDUFA3 (128063056): NADH dehydrogenase [ubiquinone] 1 alpha subcomplex subunit 3 [K03947]
- COXFA4 (128046696): cytochrome c oxidase subunit NDUFA4 [K03948]
- COXFA4L2 (128048621): NADH dehydrogenase [ubiquinone] 1 alpha subcomplex subunit 4-like 2 [K03948]
- NDUFA5 (128046403): NADH dehydrogenase [ubiquinone] 1 alpha subcomplex subunit 5 [K03949]
- NDUFA6 (128048517): NADH dehydrogenase [ubiquinone] 1 alpha subcomplex subunit 6 [K03950]
- NDUFA7 (128051330): NADH dehydrogenase [ubiquinone] 1 alpha subcomplex subunit 7 [K03951]
- NDUFA8 (128056168): NADH dehydrogenase [ubiquinone] 1 alpha subcomplex subunit 8 [K03952]
- NDUFA9 (128047836): NADH dehydrogenase [ubiquinone] 1 alpha subcomplex subunit 9, mitochondrial [K03953]
- NDUFA10 (128044635): NADH dehydrogenase [ubiquinone] 1 alpha subcomplex subunit 10, mitochondrial [K03954]
- NDUFAB1 (128043191): acyl carrier protein, mitochondrial [K03955]
- NDUFA11 (128051437): NADH dehydrogenase [ubiquinone] 1 alpha subcomplex subunit 11 [K03956]
- NDUFB1 (128066874): NADH dehydrogenase [ubiquinone] 1 beta subcomplex subunit 1 [K03957]
- NDUFB2 (128046972): NADH dehydrogenase [ubiquinone] 1 beta subcomplex subunit 2, mitochondrial [K03958]
- NDUFB3 (128067868): NADH dehydrogenase [ubiquinone] 1 beta subcomplex subunit 3 isoform X1 [K03959]
- NDUFB4 (128053787): NADH dehydrogenase [ubiquinone] 1 beta subcomplex subunit 4 [K03960]
- NDUFB5 (128046653): NADH dehydrogenase [ubiquinone] 1 beta subcomplex subunit 5, mitochondrial [K03961]
- NDUFB6 (128052403): NADH dehydrogenase [ubiquinone] 1 beta subcomplex subunit 6 [K03962]
- NDUFB7 (128051202): NADH dehydrogenase [ubiquinone] 1 beta subcomplex subunit 7 [K03963]
- NDUFB8 (128067819): NADH dehydrogenase [ubiquinone] 1 beta subcomplex subunit 8, mitochondrial [K03964]
- NDUFB9 (128059268): NADH dehydrogenase [ubiquinone] 1 beta subcomplex subunit 9 [K03965]
- NDUFB10 (128043200): NADH dehydrogenase [ubiquinone] 1 beta subcomplex subunit 10 [K03966]
- NDUFC1 (128062454): NADH dehydrogenase [ubiquinone] 1 subunit C1, mitochondrial [K03967]
- NDUFC2 (128068963): NADH dehydrogenase [ubiquinone] 1 subunit C2 [K03968]
- CHRM1 (128068993): muscarinic acetylcholine receptor M1 [K04129]
- CHRM3 (128048297): muscarinic acetylcholine receptor M3 [K04131]
- CHRM5 (128054467): muscarinic acetylcholine receptor M5 [K04133]
- PPP3CB (128047312): serine/threonine-protein phosphatase 2B catalytic subunit beta isoform [K04348; EC 3.1.3.16]
- PPP3CA (128049447): protein phosphatase 3 catalytic subunit alpha isoform X1 [K04348; EC 3.1.3.16]
- PPP3CC (128052144): serine/threonine-protein phosphatase 2B catalytic subunit gamma isoform isoform X1 [K04348; EC 3.1.3.16]
- BRAF (128046969): serine/threonine-protein kinase B-raf isoform X1 [K04365; EC 2.7.11.1]
- RAF1 (128043403): RAF proto-oncogene serine/threonine-protein kinase isoform X1 [K04366; EC 2.7.11.1]
- MAP2K1 (128054045): dual specificity mitogen-activated protein kinase kinase 1 [K04368; EC 2.7.12.2]
- MAP2K2 (128050664): dual specificity mitogen-activated protein kinase kinase 2 [K04369; EC 2.7.12.2]
- MAPK3 (128043958): mitogen-activated protein kinase 3 [K04371; EC 2.7.11.24]
- MAPK1 (128062160): mitogen-activated protein kinase 1 [K04371; EC 2.7.11.24]
- ATF4 (128047885): cyclic AMP-dependent transcription factor ATF-4 [K04374]
- 128048350: cyclic AMP-dependent transcription factor ATF-4 [K04374]
- MAPT (128064960): microtubule-associated protein tau isoform X1 [K04380]
- IL1A (128056679): interleukin-1 alpha [K04383]
- AXIN2 (128065073): axin-2 [K04385]
- FAS (128067871): tumor necrosis factor receptor superfamily member 6 [K04390]
- CASP7 (128067718): caspase-7 isoform X1 [K04397; EC 3.4.22.60]
- CASP8 (128064775): caspase-8 [K04398; EC 3.4.22.61]
- CASP9 (128061241): caspase-9 [K04399; EC 3.4.22.62]
- MAP3K5 (128053214): mitogen-activated protein kinase kinase kinase 5 [K04426; EC 2.7.11.25]
- MAP2K7 (128050697): dual specificity mitogen-activated protein kinase kinase 7 isoform X1 [K04431; EC 2.7.12.2]
- MAPK8 (128047244): mitogen-activated protein kinase 8 isoform X1 [K04440; EC 2.7.11.24]
- MAPK10 (128049619): mitogen-activated protein kinase 10 [K04440; EC 2.7.11.24]
- MAPK9 (128051495): mitogen-activated protein kinase 9 isoform X1 [K04440; EC 2.7.11.24]
- DDIT3 (128047285): DNA damage-inducible transcript 3 protein [K04452]
- AKT3 (128061491): RAC-gamma serine/threonine-protein kinase [K04456; EC 2.7.11.1]
- AKT2 (128063870): RAC-beta serine/threonine-protein kinase [K04456; EC 2.7.11.1]
- AKT1 (128067048): RAC-alpha serine/threonine-protein kinase [K04456; EC 2.7.11.1]
- CHUK (128067677): inhibitor of nuclear factor kappa-B kinase subunit alpha isoform X1 [K04467; EC 2.7.11.10]
- PSEN1 (128053976): presenilin-1 [K04505; EC 3.4.23.-]
- IL1B (128056569): interleukin-1 beta [K04519]
- APP (128055528): amyloid-beta precursor protein isoform X1 [K04520]
- BACE1 (128060521): beta-secretase 1 [K04521; EC 3.4.23.46]
- PSEN2 (128061239): presenilin-2 isoform X1 [K04522; EC 3.4.23.-]
- APOE (128063554): apolipoprotein E [K04524]
- INS (128069208): insulin [K04526]
- INSR (128050313): insulin receptor isoform X1 [K04527; EC 2.7.10.1]
- SNCA (128049903): alpha-synuclein [K04528]
- APBB1 (128060069): amyloid beta precursor protein binding family B member 1 [K04529]
- NAE1 (128063221): NEDD8-activating enzyme E1 regulatory subunit [K04532]
- LRP1 (128048608): prolow-density lipoprotein receptor-related protein 1 isoform X1 [K04550]
- GRM5 (128068942): metabotropic glutamate receptor 5 [K04604]
- GNAQ (128052307): guanine nucleotide-binding protein G(q) subunit alpha [K04634]
- BID (128047923): BH3-interacting domain death agonist [K04726]
- RELA (128068546): transcription factor p65 [K04735]
- 128066803: nicotinic acetylcholine receptor alpha-7 [K04809]
- CACNA1C (128048945): voltage-dependent L-type calcium channel subunit alpha-1C [K04850]
- CACNA1D (128052044): voltage-dependent L-type calcium channel subunit alpha-1D [K04851]
- CACNA1F (128070004): voltage-dependent L-type calcium channel subunit alpha-1F [K04853]
- CACNA1S (128061188): voltage-dependent L-type calcium channel subunit alpha-1S isoform X1 [K04857]
- ITPR1 (128046429): inositol 1,4,5-trisphosphate receptor type 1 [K04958]
- ITPR2 (128048527): inositol 1,4,5-trisphosphate receptor type 2 [K04959]
- ITPR3 (128056281): inositol 1,4,5-trisphosphate receptor type 3 [K04960]
- RYR3 (128054439): ryanodine receptor 3 [K04963]
- GRIN1 (128055110): glutamate receptor ionotropic, NMDA 1 [K05208]
- GRIN2A (128071087): glutamate receptor ionotropic, NMDA 2A [K05209]
- GRIN2B (128047858): glutamate receptor ionotropic, NMDA 2B [K05210]
- GRIN2C (128065196): glutamate receptor ionotropic, NMDA 2C [K05211]
- GRIN2D (128063420): glutamate receptor ionotropic, NMDA 2D [K05212]
- IL6 (128046952): interleukin-6 [K05405]
- CSF1 (128044745): macrophage colony-stimulating factor 1 [K05453]
- ATP2A1 (128043941): sarcoplasmic/endoplasmic reticulum calcium ATPase 1 [K05853; EC 7.2.2.10]
- ATP2A2 (128062068): sarcoplasmic/endoplasmic reticulum calcium ATPase 2 isoform X1 [K05853; EC 7.2.2.10]
- ATP2A3 (128065652): sarcoplasmic/endoplasmic reticulum calcium ATPase 3 [K05853; EC 7.2.2.10]
- PLCB2 (128054050): 1-phosphatidylinositol 4,5-bisphosphate phosphodiesterase beta-2 [K05858; EC 3.1.4.11]
- PLCB1 (128058011): 1-phosphatidylinositol 4,5-bisphosphate phosphodiesterase beta-1 [K05858; EC 3.1.4.11]
- PLCB4 (128058303): 1-phosphatidylinositol 4,5-bisphosphate phosphodiesterase beta-4 [K05858; EC 3.1.4.11]
- PLCB3 (128068545): 1-phosphatidylinositol 4,5-bisphosphate phosphodiesterase beta-3 [K05858; EC 3.1.4.11]
- VDAC1 (128050636): voltage-dependent anion-selective channel protein 1 isoform X1 [K05862]
- 128058634: voltage-dependent anion channel protein 1 [K05862]
- SLC25A31 (128062431): ADP/ATP translocase 4 [K05863]
- SLC25A4 (128068228): ADP/ATP translocase 1 [K05863]
- SLC25A5 (128069760): ADP/ATP translocase 2 [K05863]
- SLC25A6 (128070620): ADP/ATP translocase 3 [K05863]
- PPID (128062069): peptidyl-prolyl cis-trans isomerase D [K05864; EC 5.2.1.8]
- ADAM17 (128055238): disintegrin and metalloproteinase domain-containing protein 17 [K06059; EC 3.4.24.86]
- PSENEN (128063591): presenilin enhancer 2 [K06170]
- NCSTN (128044516): nicastrin [K06171]
- APH1A (128044643): gamma-secretase subunit APH-1 [K06172]
- APH1B (128054320): gamma-secretase subunit APH-1 [K06172]
- PPP3R2 (128052606): calcineurin subunit B type 2 [K06268]
- PPP3R1 (128055318): calcineurin subunit B type 1 [K06268]
- ADRM1 (128058741): proteasomal ubiquitin receptor ADRM1 [K06691]
- PSMD9 (128062298): 26S proteasome non-ATPase regulatory subunit 9 [K06693]
- ADAM10 (128054075): disintegrin and metalloproteinase domain-containing protein 10 [K06704; EC 3.4.24.81]
- IRS2 (128057660): LOW QUALITY PROTEIN: insulin receptor substrate 2 [K07187]
- MTOR (128061687): serine/threonine-protein kinase mTOR [K07203; EC 2.7.11.1]
- IKBKB (128068238): inhibitor of nuclear factor kappa-B kinase subunit beta isoform X1 [K07209; EC 2.7.11.10]
- IKBKG (128069947): NF-kappa-B essential modulator isoform X1 [K07210]
- TUBA8 (128047715): tubulin alpha-8 chain [K07374]
- 128048810: tubulin alpha-1C chain isoform X1 [K07374]
- 128048811: tubulin alpha-1C chain-like [K07374]
- 128048812: tubulin alpha-1B chain [K07374]
- 128048813: tubulin alpha-1A chain isoform X1 [K07374]
- TUBAL3 (128058048): tubulin alpha chain-like 3 [K07374]
- 128062492: tubulin alpha-3 chain [K07374]
- 128062504: tubulin alpha-3 chain-like [K07374]
- TUBA4A (128063978): tubulin alpha-4A chain isoform X1 [K07374]
- 128068330: tubulin alpha-1D chain [K07374]
- TUBB4A (128050745): tubulin beta-4A chain [K07375]
- TUBB (128055095): tubulin beta chain [K07375]
- TUBB4B (128055224): tubulin beta-4B chain [K07375]
- 128055993: tubulin beta-2A chain isoform X1 [K07375]
- 128055999: tubulin beta-2B chain-like [K07375]
- TUBB1 (128058492): tubulin beta-1 chain [K07375]
- 128063435: tubulin beta-3 chain [K07375]
- TUBB6 (128067310): tubulin beta-6 chain [K07375]
- BACE2 (128049008): beta-secretase 2 [K07747; EC 3.4.23.45]
- KRAS (128047937): GTPase KRas [K07827]
- NRAS (128044537): GTPase NRas [K07828]
- NOX1 (128070185): NADPH oxidase 1 [K08008]
- ULK2 (128064482): serine/threonine-protein kinase ULK2 isoform X1 [K08269; EC 2.7.11.1]
- ATG13 (128060076): autophagy-related protein 13 isoform X1 [K08331]
- PIK3R4 (128053755): phosphoinositide 3-kinase regulatory subunit 4 isoform X1 [K08333; EC 2.7.11.1]
- BECN2 (128061248): beclin-2 [K08334]
- BECN1 (128065289): beclin-1 [K08334]
- HSD17B10 (128070049): 3-hydroxyacyl-CoA dehydrogenase type-2 isoform X1 [K08683; EC 1.1.1.35, 1.1.1.178]
- 128046227: cytochrome c [K08738]
- 128053843: cytochrome c [K08738]
- 128053924: cytochrome c [K08738]
- 128054019: cytochrome c [K08738]
- 128069489: cytochrome c [K08738]
- ARAF (128070468): serine/threonine-protein kinase A-Raf isoform X1 [K08845; EC 2.7.11.1]
- ERN1 (128064658): serine/threonine-protein kinase/endoribonuclease IRE1 [K08852; EC 2.7.11.1, 3.1.26.-]
- EIF2AK3 (128056196): eukaryotic translation initiation factor 2-alpha kinase 3 [K08860; EC 2.7.11.1]
- CSNK1A1 (128050290): casein kinase I isoform X1 [K08957; EC 2.7.11.1]
- 128069547: LOW QUALITY PROTEIN: casein kinase I-like [K08957; EC 2.7.11.1]
- 128070116: casein kinase I-like [K08957; EC 2.7.11.1]
- 128070471: casein kinase I-like [K08957; EC 2.7.11.1]
- 128070472: casein kinase I [K08957; EC 2.7.11.1]
- 128070473: casein kinase I [K08957; EC 2.7.11.1]
- 128070474: casein kinase I [K08957; EC 2.7.11.1]
- CSNK1E (128048902): casein kinase I isoform X1 [K08960; EC 2.7.11.1]
- XBP1 (128062235): LOW QUALITY PROTEIN: X-box-binding protein 1 [K09027]
- ATF6 (128044797): cyclic AMP-dependent transcription factor ATF-6 alpha [K09054]
- 128052047: cyclic AMP-dependent transcription factor ATF-6 alpha [K09054]
- PPIF (128047614): peptidyl-prolyl cis-trans isomerase F, mitochondrial [K09565; EC 5.2.1.8]
- KIF5A (128047545): kinesin heavy chain [K10396; EC 5.6.1.3]
- KIF5B (128058018): kinesin-1 heavy chain [K10396; EC 5.6.1.3]
- KIF5C (128069375): kinesin heavy chain [K10396; EC 5.6.1.3]
- KLC4 (128056603): kinesin light chain 4 [K10407]
- KLC3 (128063815): kinesin light chain 3 [K10407]
- KLC1 (128066619): kinesin light chain 1 isoform X1 [K10407]
- KLC2 (128068956): kinesin light chain 2 [K10407]
- NDUFB11 (128070595): NADH dehydrogenase [ubiquinone] 1 beta subcomplex subunit 11, mitochondrial [K11351]
- NDUFA12 (128048376): NADH dehydrogenase [ubiquinone] 1 alpha subcomplex subunit 12 [K11352]
- NDUFA13 (128051389): NADH dehydrogenase [ubiquinone] 1 alpha subcomplex subunit 13 [K11353]
- CDK5R1 (128065372): cyclin-dependent kinase 5 activator 1 [K11716]
- PTGS2 (128061601): prostaglandin G/H synthase 2 [K11987; EC 1.14.99.1]
- NOS1 (128062518): nitric oxide synthase, brain [K13240; EC 1.14.13.39]
- NOS2 (128065005): nitric oxide synthase, inducible [K13241; EC 1.14.13.39]
- SLC39A1 (128044760): solute carrier family 39 (zinc transporter), member 1/2/3 [K14709]
- SLC39A3 (128050687): solute carrier family 39 (zinc transporter), member 1/2/3 [K14709]
- SLC39A2 (128054575): solute carrier family 39 (zinc transporter), member 1/2/3 [K14709]
- SLC39A4 (128059514): solute carrier family 39 (zinc transporter), member 4 [K14710]
- SLC39A5 (128048932): solute carrier family 39 (zinc transporter), member 5 [K14711]
- SLC39A6 (128067446): solute carrier family 39 (zinc transporter), member 6 [K14712]
- SLC39A7 (128055534): solute carrier family 39 (zinc transporter), member 7 [K14713]
- SLC39A8 (128049866): solute carrier family 39 (zinc transporter), member 8 [K14714]
- SLC39A9 (128054033): solute carrier family 39 (zinc transporter), member 9 [K14715]
- SLC39A10 (128043647): solute carrier family 39 (zinc transporter), member 10 [K14716]
- SLC39A11 (128065021): solute carrier family 39 (zinc transporter), member 11 [K14717]
- SLC39A13 (128060161): solute carrier family 39 (zinc transporter), member 13 [K14719]
- SLC39A14 (128052223): solute carrier family 39 (zinc transporter), member 14 [K14720]
- VDAC2 (128047278): voltage-dependent anion-selective channel protein 2 [K15040]
- 128059118: voltage-dependent anion channel protein 2 [K15040]
- VDAC3 (128068182): voltage-dependent anion-selective channel protein 3 [K15041]
- IRS1 (128069000): insulin receptor substrate 1 [K16172]
- EIF2AK2 (128056687): interferon-induced, double-stranded RNA-activated protein kinase [K16195; EC 2.7.11.1]
- 128043668: insulin receptor substrate 3 [K17445]
- IRS4 (128070573): insulin receptor substrate 4 [K17446]
- RB1CC1 (128059087): RB1-inducible coiled-coil protein 1 isoform X1 [K17589]
- ATG14 (128054114): beclin 1-associated autophagy-related key regulator [K17889]
- ATG2B (128066396): autophagy-related protein 2 homolog B [K17906]
- ATG2A (128069275): autophagy-related protein 2 homolog A [K17906]
- WIPI2 (128063927): WD repeat domain phosphoinositide-interacting protein 2 isoform X1 [K17908]
- WIPI1 (128064420): WD repeat domain phosphoinositide-interacting protein 1 [K17908]
- AMBRA1 (128060116): activating molecule in BECN1-regulated autophagy protein 1 isoform X1 [K17985]
- AGER (128056470): advanced glycosylation end product-specific receptor [K19722]
- ATG101 (128048049): autophagy-related protein 101 [K19730]
- RTN4 (128055440): reticulon-4 [K20720]
- RTN3 (128068525): reticulon-3 [K20723]
- MCU (128047393): calcium uniporter protein, mitochondrial isoform X1 [K20858]
- NRBF2 (128047954): nuclear receptor-binding factor 2 [K21246]
- ULK1 (128062633): serine/threonine-protein kinase ULK1 isoform X1 [K21357; EC 2.7.11.1]
- SLC11A2 (128047474): natural resistance-associated macrophage protein 2 isoform X1 [K21398]
- 128047475: natural resistance-associated macrophage protein 2 [K21398]
- 128047476: natural resistance-associated macrophage protein 2 [K21398]
- CYBB (128070075): cytochrome b-245 heavy chain [K21421; EC 1.-.-.-]
- NOX4 (128068809): NADPH oxidase 4 [K21423; EC 1.6.3.-]

This pathway is Alzheimer disease - Budorcas taxicolor (takin).
KEGG pathway btax05010
Class: Human Diseases > Neurodegenerative disease
